UDP-N-acetyl-alpha-D-glucosamine biosynthesis in Sphingomonas changnyeongensis

Class: Nucleotide-sugar biosynthesis. Proteins placed by automatic annotation (unreviewed entries).

Sub-pathway: UDP-N-acetyl-alpha-D-glucosamine from N-acetyl-alpha-D-glucosamine 1-phosphate
Step 1 of 1: UDP-N-acetylglucosamine diphosphorylase (EC 2.7.7.23); glucosamine-1-phosphate N-acetyltransferase (EC 2.3.1.157). Genes: glmU (GVO57_04925, A0A7Z2NVH0)
  N-acetyl-alpha-D-glucosamine 1-phosphate + UTP + H(+) = UDP-N-acetyl-alpha-D-glucosamine + diphosphate [RHEA:13509]
  alpha-D-glucosamine 1-phosphate + acetyl-CoA = N-acetyl-alpha-D-glucosamine 1-phosphate + CoA + H(+) [RHEA:13725]
